EMBL GEMs Gelidibacter algens ACAM 536: Exchange and demand reactions
Organism: Gelidibacter algens ACAM 536
138 reactions.

Boundary reactions, extracellular space, both ways: D-Glucose; H2O; H+; 2-Phosphoglycolate; L-Leucine; 3-Methylbutanoic acid; L-alanine-D-glutamate-meso-2,6-diaminoheptanedioate; L-Alanine; Chloride; Acetaldehyde; Acetate; Phosphate; Adenosine; Ammonium; L-Malate; D-Alanyl-D-alanine; L-Asparagine; L-Cysteine; D-Alanine; L-Glutamine; Glycine; L-Arginine; Cys-Gly; Maltose; Amylose (n=300 repeat units, alpha-1,4-glc); N-Acetyl-D-glucosamine(anhydrous)N-Acetylmuramic acid; D Arabinose; Fe3+; L-Lysine; Ornithine; Arsenite; Arsenate; Potassium; Cellobiose; Methanol; Butyrate (n-C4:0); Benzoate; Calcium; Catechol; Citrate; Magnesium; Mn2+; Co2+; Zinc; Succinate; Formate; Cold adapted KDO(2)-lipid (A); Oxalate; CO2; Cu2+; O2; L-Glutamate; Cytidine; Deoxyadenosine; Deoxycytidine; D-Serine; Deoxyuridine; Ethanolamine; Ethanol; H2; Fe2+; L-Fucose; D-Glucose 1-phosphate; Sn-Glycero-3-phosphoethanolamine; Glycerophosphoglycerol; Alpha-D-Galactose 1-phosphate; D-Galactose; Galactitol; Reduced glutathione; D-Gluconate; D-Glucuronate; Beta-1,3/1,4-glucan (Barley, n=6, Glc beta1->3,4 Glc); Beta-1,3/1,4-glucan (Barley, n=4, Glc beta1->3,4 Glc); Glycerol 3-phosphate; D-Glyceraldehyde; Glycolate; Glycogen (n=1500 repeat units) (glc alpha 1,4/6 glc); Glycerol; Oxidized glutathione; Hydrogen peroxide; Guanine; Hydrogen sulfide; Protoheme; Hexanesulfonate; 4-Hydroxyphenylacetate; Hypoxanthine; Taurine; Isobutyrate; L-Isoleucine; Myo-Inositol; KDO(2)-lipid IV(A); Lactose; L-alanine-D-glutamate; L-Lactate; Laminaribiose; Laminarin (n=30 repeat units, beta -1,3 glc); Maltoheptaose; Mannotetraose; Melibiose; Molybdate; Undecaprenyl diphosphate; Nitrous oxide; NMN; Nitrite; Nitrate; Nitric oxide; Uridine; Undecaprenyl diphosphate galactose-rhamnose-mannose-abequose-acetyl; (R)-Pantothenate; Propionate (n-C3:0); L-Prolinylglycine; O-Phospho-L-serine; Putrescine; Pyridoxine; Pyruvate; Sulfate; Urate; L-Valine; Urea; Salmochelin-S4-Fe-III; Salmochelin-S4; Sulfite; Sulfur; Thiamin; Thymidine; Toluene; Thiosulfate; Undecaprenyl phosphate; Xylan (12 backbone units, 3 glcur side chain); Xylan (4 backbone units, 1 glcur side chain); Xylan (8 backbone units, 2 glcur side chain); Xylotriose; D-Xylose; Xylobiose.
Boundary reactions, cytosol, leaves the system: 5'-deoxyribose; Bis-molybdopterin guanine dinucleotide; Lipoate (protein bound); Siroheme.